Organism: Thalassorhabdomicrobium marinisediminis. Proteins placed by automatic annotation (unreviewed entries).

Sub-pathway: L-methionine from S-methyl-5-thio-alpha-D-ribose 1-phosphate
Step 1 of 6: S-methyl-5-thioribose-1-phosphate isomerase (EC 5.3.1.23). Genes: mtnA (DC363_06425, A0A2T7FZ63)
  5-(methylsulfanyl)-alpha-D-ribose 1-phosphate = 5-(methylsulfanyl)-D-ribulose 1-phosphate [RHEA:19989]
Step 1 of 6: S-methyl-5-thioribose-1-phosphate isomerase (EC 5.3.1.23). Genes: mtnA (DC363_14625, A0A2T7FTH9)
  5-(methylsulfanyl)-alpha-D-ribose 1-phosphate = 5-(methylsulfanyl)-D-ribulose 1-phosphate [RHEA:19989]
  5-deoxy-alpha-D-ribose 1-phosphate = 5-deoxy-D-ribulose 1-phosphate [RHEA:61296]

Pathway: L-methionine biosynthesis via salvage pathway (amino-acid biosynthesis) in Thalassorhabdomicrobium marinisediminis.
